A KEGG organism pathway
Organism: Podarcis muralis (common wall lizard) (Eukaryotes > Animals > Reptiles > Squamata)
Derived from the reference map by orthology, which does not show that the pathway is active here.

Reaction sequence 1:
1. Acetyl-[acyl-carrier protein] + Malonyl-[acyl-carrier protein] => Acetoacetyl-[acp]. Acetyl-[acyl-carrier protein] + Malonyl-[acyl-carrier protein] <=> Acetoacetyl-[acp] + CO2 + Acyl-carrier protein (R04355, EC 2.3.1.179, 2.3.1.85). Catalysed by fatty acid synthase, animal type: FASN (114589796); 3-oxoacyl-[acyl-carrier-protein] synthase II: OXSM (114607174).
2. Acetoacetyl-[acp] <=> (3R)-3-Hydroxybutanoyl-[acyl-carrier protein]. (3R)-3-Hydroxybutanoyl-[acyl-carrier protein] + NADP+ <=> Acetoacetyl-[acp] + NADPH + H+ (R04533, EC 2.3.1.85, 1.1.1.-). Catalysed by fatty acid synthase, animal type: FASN; carbonyl reductase 4 / 3-oxoacyl-[acyl-carrier protein] reductase beta subunit: CBR4 (114604160).
3. (3R)-3-Hydroxybutanoyl-[acyl-carrier protein] <=> But-2-enoyl-[acyl-carrier protein]. (3R)-3-Hydroxybutanoyl-[acyl-carrier protein] <=> But-2-enoyl-[acyl-carrier protein] + H2O (R04428, EC 2.3.1.85, 4.2.1.-). Catalysed by fatty acid synthase, animal type: FASN; 3-hydroxyacyl-thioester dehydratase, animal type: HTD2 (114591894).
4. But-2-enoyl-[acyl-carrier protein] <=> Butyryl-[acp]. Butyryl-[acp] + NADP+ <=> But-2-enoyl-[acyl-carrier protein] + NADPH + H+ (R04430, EC 2.3.1.85, 1.3.1.-). Catalysed by fatty acid synthase, animal type: FASN; mitochondrial enoyl-[acyl-carrier protein] reductase / trans-2-enoyl-CoA reductase: MECR (114603627).
5. Butyryl-[acp] + Malonyl-[acyl-carrier protein] => 3-Oxohexanoyl-[acp]. Butyryl-[acp] + Malonyl-[acyl-carrier protein] <=> 3-Oxohexanoyl-[acp] + CO2 + Acyl-carrier protein (R04952, EC 2.3.1.179, 2.3.1.85). Catalysed by fatty acid synthase, animal type: FASN; 3-oxoacyl-[acyl-carrier-protein] synthase II: OXSM.
6. 3-Oxohexanoyl-[acp] <=> (3R)-3-Hydroxyhexanoyl-[acyl-carrier protein]. (3R)-3-Hydroxyhexanoyl-[acyl-carrier protein] + NADP+ <=> 3-Oxohexanoyl-[acp] + NADPH + H+ (R04953, EC 2.3.1.85, 1.1.1.-). Catalysed by fatty acid synthase, animal type: FASN; carbonyl reductase 4 / 3-oxoacyl-[acyl-carrier protein] reductase beta subunit: CBR4.
7. (3R)-3-Hydroxyhexanoyl-[acyl-carrier protein] <=> trans-Hex-2-enoyl-[acp]. (3R)-3-Hydroxyhexanoyl-[acyl-carrier protein] <=> trans-Hex-2-enoyl-[acp] + H2O (R04954, EC 2.3.1.85, 4.2.1.-). Catalysed by fatty acid synthase, animal type: FASN; 3-hydroxyacyl-thioester dehydratase, animal type: HTD2.
8. trans-Hex-2-enoyl-[acp] <=> Hexanoyl-[acp]. Hexanoyl-[acp] + NADP+ <=> trans-Hex-2-enoyl-[acp] + NADPH + H+ (R04956, EC 2.3.1.85, 1.3.1.-). Catalysed by fatty acid synthase, animal type: FASN; mitochondrial enoyl-[acyl-carrier protein] reductase / trans-2-enoyl-CoA reductase: MECR.
9. Hexanoyl-[acp] + Malonyl-[acyl-carrier protein] => 3-Oxooctanoyl-[acp]. Hexanoyl-[acp] + Malonyl-[acyl-carrier protein] <=> 3-Oxooctanoyl-[acp] + CO2 + Acyl-carrier protein (R04957, EC 2.3.1.179, 2.3.1.85). Catalysed by fatty acid synthase, animal type: FASN; 3-oxoacyl-[acyl-carrier-protein] synthase II: OXSM.
10. 3-Oxooctanoyl-[acp] <=> (3R)-3-Hydroxyoctanoyl-[acyl-carrier protein]. (3R)-3-Hydroxyoctanoyl-[acyl-carrier protein] + NADP+ <=> 3-Oxooctanoyl-[acp] + NADPH + H+ (R04536, EC 2.3.1.85, 1.1.1.-). Catalysed by fatty acid synthase, animal type: FASN; carbonyl reductase 4 / 3-oxoacyl-[acyl-carrier protein] reductase beta subunit: CBR4.
11. (3R)-3-Hydroxyoctanoyl-[acyl-carrier protein] <=> trans-Oct-2-enoyl-[acp]. (3R)-3-Hydroxyoctanoyl-[acyl-carrier protein] <=> trans-Oct-2-enoyl-[acp] + H2O (R04537, EC 2.3.1.85, 4.2.1.-). Catalysed by fatty acid synthase, animal type: FASN; 3-hydroxyacyl-thioester dehydratase, animal type: HTD2.
12. trans-Oct-2-enoyl-[acp] <=> Octanoyl-[acp]. Octanoyl-[acp] + NADP+ <=> trans-Oct-2-enoyl-[acp] + NADPH + H+ (R04959, EC 2.3.1.85, 1.3.1.-). Catalysed by fatty acid synthase, animal type: FASN; mitochondrial enoyl-[acyl-carrier protein] reductase / trans-2-enoyl-CoA reductase: MECR.
13. Octanoyl-[acp] + Malonyl-[acyl-carrier protein] => 3-Oxodecanoyl-[acp]. Octanoyl-[acp] + Malonyl-[acyl-carrier protein] <=> 3-Oxodecanoyl-[acp] + CO2 + Acyl-carrier protein (R04960, EC 2.3.1.179, 2.3.1.85). Catalysed by fatty acid synthase, animal type: FASN; 3-oxoacyl-[acyl-carrier-protein] synthase II: OXSM.
14. 3-Oxodecanoyl-[acp] <=> (3R)-3-Hydroxydecanoyl-[acyl-carrier protein]. (3R)-3-Hydroxydecanoyl-[acyl-carrier protein] + NADP+ <=> 3-Oxodecanoyl-[acp] + NADPH (R04534, EC 2.3.1.85, 1.1.1.-). Catalysed by fatty acid synthase, animal type: FASN; carbonyl reductase 4 / 3-oxoacyl-[acyl-carrier protein] reductase beta subunit: CBR4.
15. (3R)-3-Hydroxydecanoyl-[acyl-carrier protein] <=> trans-Dec-2-enoyl-[acp]. (3R)-3-Hydroxydecanoyl-[acyl-carrier protein] <=> trans-Dec-2-enoyl-[acp] + H2O (R04535, EC 2.3.1.85, 4.2.1.-). Catalysed by fatty acid synthase, animal type: FASN; 3-hydroxyacyl-thioester dehydratase, animal type: HTD2.
16. trans-Dec-2-enoyl-[acp] <=> Decanoyl-[acp]. Decanoyl-[acp] + NADP+ <=> trans-Dec-2-enoyl-[acp] + NADPH + H+ (R04962, EC 2.3.1.85, 1.3.1.-). Catalysed by fatty acid synthase, animal type: FASN; mitochondrial enoyl-[acyl-carrier protein] reductase / trans-2-enoyl-CoA reductase: MECR.
17. Decanoyl-[acp] + Malonyl-[acyl-carrier protein] => 3-Oxododecanoyl-[acp]. Decanoyl-[acp] + Malonyl-[acyl-carrier protein] <=> 3-Oxododecanoyl-[acp] + CO2 + Acyl-carrier protein (R04963, EC 2.3.1.179, 2.3.1.85). Catalysed by fatty acid synthase, animal type: FASN; 3-oxoacyl-[acyl-carrier-protein] synthase II: OXSM.
18. 3-Oxododecanoyl-[acp] <=> (3R)-3-Hydroxydodecanoyl-[acyl-carrier protein]. (3R)-3-Hydroxydodecanoyl-[acyl-carrier protein] + NADP+ <=> 3-Oxododecanoyl-[acp] + NADPH + H+ (R04964, EC 2.3.1.85, 1.1.1.-). Catalysed by fatty acid synthase, animal type: FASN; carbonyl reductase 4 / 3-oxoacyl-[acyl-carrier protein] reductase beta subunit: CBR4.
19. (3R)-3-Hydroxydodecanoyl-[acyl-carrier protein] <=> trans-Dodec-2-enoyl-[acp]. (3R)-3-Hydroxydodecanoyl-[acyl-carrier protein] <=> trans-Dodec-2-enoyl-[acp] + H2O (R04965, EC 2.3.1.85, 4.2.1.-). Catalysed by fatty acid synthase, animal type: FASN; 3-hydroxyacyl-thioester dehydratase, animal type: HTD2.
20. trans-Dodec-2-enoyl-[acp] <=> Dodecanoyl-[acyl-carrier protein]. Dodecanoyl-[acyl-carrier protein] + NADP+ <=> trans-Dodec-2-enoyl-[acp] + NADPH + H+ (R04725, EC 2.3.1.85, 1.3.1.-). Catalysed by fatty acid synthase, animal type: FASN; mitochondrial enoyl-[acyl-carrier protein] reductase / trans-2-enoyl-CoA reductase: MECR.
21. Dodecanoyl-[acyl-carrier protein] + Malonyl-[acyl-carrier protein] => 3-Oxotetradecanoyl-[acp]. Dodecanoyl-[acyl-carrier protein] + Malonyl-[acyl-carrier protein] <=> 3-Oxotetradecanoyl-[acp] + CO2 + Acyl-carrier protein (R04726, EC 2.3.1.179, 2.3.1.85). Catalysed by fatty acid synthase, animal type: FASN; 3-oxoacyl-[acyl-carrier-protein] synthase II: OXSM.
22. 3-Oxotetradecanoyl-[acp] <=> (3R)-3-Hydroxytetradecanoyl-[acyl-carrier protein]. (3R)-3-Hydroxytetradecanoyl-[acyl-carrier protein] + NADP+ <=> 3-Oxotetradecanoyl-[acp] + NADPH + H+ (R04566, EC 2.3.1.85, 1.1.1.-). Catalysed by fatty acid synthase, animal type: FASN; carbonyl reductase 4 / 3-oxoacyl-[acyl-carrier protein] reductase beta subunit: CBR4.
23. (3R)-3-Hydroxytetradecanoyl-[acyl-carrier protein] <=> trans-Tetradec-2-enoyl-[acp]. (3R)-3-Hydroxytetradecanoyl-[acyl-carrier protein] <=> trans-Tetradec-2-enoyl-[acp] + H2O (R04568, EC 2.3.1.85, 4.2.1.-). Catalysed by fatty acid synthase, animal type: FASN; 3-hydroxyacyl-thioester dehydratase, animal type: HTD2.
24. trans-Tetradec-2-enoyl-[acp] <=> Tetradecanoyl-[acp]. Tetradecanoyl-[acp] + NADP+ <=> trans-Tetradec-2-enoyl-[acp] + NADPH + H+ (R04967, EC 2.3.1.85, 1.3.1.-). Catalysed by fatty acid synthase, animal type: FASN; mitochondrial enoyl-[acyl-carrier protein] reductase / trans-2-enoyl-CoA reductase: MECR.
25. Tetradecanoyl-[acp] + Malonyl-[acyl-carrier protein] => 3-Oxohexadecanoyl-[acp]. Tetradecanoyl-[acp] + Malonyl-[acyl-carrier protein] <=> 3-Oxohexadecanoyl-[acp] + CO2 + Acyl-carrier protein (R04968, EC 2.3.1.179, 2.3.1.85). Catalysed by fatty acid synthase, animal type: FASN; 3-oxoacyl-[acyl-carrier-protein] synthase II: OXSM.
26. 3-Oxohexadecanoyl-[acp] <=> (3R)-3-Hydroxypalmitoyl-[acyl-carrier protein]. (3R)-3-Hydroxypalmitoyl-[acyl-carrier protein] + NADP+ <=> 3-Oxohexadecanoyl-[acp] + NADPH + H+ (R04543, EC 2.3.1.85, 1.1.1.-). Catalysed by fatty acid synthase, animal type: FASN; carbonyl reductase 4 / 3-oxoacyl-[acyl-carrier protein] reductase beta subunit: CBR4.
27. (3R)-3-Hydroxypalmitoyl-[acyl-carrier protein] <=> trans-Hexadec-2-enoyl-[acp]. (3R)-3-Hydroxypalmitoyl-[acyl-carrier protein] <=> trans-Hexadec-2-enoyl-[acp] + H2O (R04544, EC 2.3.1.85, 4.2.1.-). Catalysed by fatty acid synthase, animal type: FASN; 3-hydroxyacyl-thioester dehydratase, animal type: HTD2.
28. trans-Hexadec-2-enoyl-[acp] <=> Hexadecanoyl-[acp]. Hexadecanoyl-[acp] + NADP+ <=> trans-Hexadec-2-enoyl-[acp] + NADPH + H+ (R04970, EC 2.3.1.85, 1.3.1.-). Catalysed by fatty acid synthase, animal type: FASN; mitochondrial enoyl-[acyl-carrier protein] reductase / trans-2-enoyl-CoA reductase: MECR.

Reaction sequence 2:
1. Acetyl-CoA <=> Malonyl-CoA. ATP + Acetyl-CoA + HCO3- <=> ADP + Orthophosphate + Malonyl-CoA (R00742, EC 6.4.1.2). Catalysed by acetyl-CoA carboxylase / biotin carboxylase 2: ACACB (114581463); acetyl-CoA carboxylase / biotin carboxylase 1: ACACA (114585087).
2. Malonyl-CoA => Malonyl-[acyl-carrier protein]. Malonyl-CoA + Acyl-carrier protein <=> CoA + Malonyl-[acyl-carrier protein] (R01626, EC 2.3.1.39, 2.3.1.85). Catalysed by [acyl-carrier-protein] S-malonyltransferase: MCAT (114596892); fatty acid synthase, animal type: FASN.
3. From the substrate of step 1: Acetyl-CoA => Acetyl-[acyl-carrier protein]. Acetyl-CoA + Acyl-carrier protein <=> CoA + Acetyl-[acyl-carrier protein] (R01624, EC 2.3.1.85). Catalysed by fatty acid synthase, animal type: FASN.
4. Acetyl-[acyl-carrier protein] + Malonyl-[acyl-carrier protein] => Acetoacetyl-[acp]. Reaction R04355 (FASN, OXSM), as in step 1 of reaction sequence 1.

Further reactions:
  Hexadecanoic acid => Palmitoyl-CoA. ATP + Hexadecanoic acid + CoA <=> AMP + Palmitoyl-CoA + Diphosphate (R01280, EC 6.2.1.3). Catalysed by long-chain-fatty-acid---CoA ligase: ACSL4 (114588791), ACSL6 (114591259), ACSL5 (114597480), ACSL3 (114597795), ACSL1 (114604670); long-chain-fatty-acid---CoA ligase: ACSBG1 (114584577), ACSBG2 (114588358).
  Acyl-[acyl-carrier protein] + Malonyl-[acyl-carrier protein] => 3-Oxoacyl-[acyl-carrier protein]. Acyl-[acyl-carrier protein] + Malonyl-[acyl-carrier protein] <=> 3-Oxoacyl-[acyl-carrier protein] + CO2 + Acyl-carrier protein (R02768, EC 2.3.1.179). Catalysed by 3-oxoacyl-[acyl-carrier-protein] synthase II: OXSM.
  3-Oxoacyl-[acyl-carrier protein] <=> (3R)-3-Hydroxyacyl-[acyl-carrier protein]. (3R)-3-Hydroxyacyl-[acyl-carrier protein] + NADP+ <=> 3-Oxoacyl-[acyl-carrier protein] + NADPH + H+ (R02767, EC 1.1.1.-). Catalysed by carbonyl reductase 4 / 3-oxoacyl-[acyl-carrier protein] reductase beta subunit: CBR4.
  (3R)-3-Hydroxyacyl-[acyl-carrier protein] <=> trans-2,3-Dehydroacyl-[acyl-carrier protein]. (3R)-3-Hydroxyacyl-[acyl-carrier protein] <=> trans-2,3-Dehydroacyl-[acyl-carrier protein] + H2O (R10208, EC 4.2.1.-). Catalysed by 3-hydroxyacyl-thioester dehydratase, animal type: HTD2.
  trans-2,3-Dehydroacyl-[acyl-carrier protein] <=> Acyl-[acyl-carrier protein]. Acyl-[acyl-carrier protein] + NADP+ <=> trans-2,3-Dehydroacyl-[acyl-carrier protein] + NADPH + H+ (R01404, EC 1.3.1.-). Catalysed by fatty acid synthase, animal type: FASN; mitochondrial enoyl-[acyl-carrier protein] reductase / trans-2-enoyl-CoA reductase: MECR.
  Hexadecanoyl-[acp] + Malonyl-[acyl-carrier protein] => 3-Oxostearoyl-[acp]. Hexadecanoyl-[acp] + Malonyl-[acyl-carrier protein] <=> 3-Oxostearoyl-[acp] + Acyl-carrier protein + CO2 (R07762, EC 2.3.1.179). Catalysed by 3-oxoacyl-[acyl-carrier-protein] synthase II: OXSM.
  Tetradecanoyl-[acp] => Tetradecanoic acid. Tetradecanoyl-[acp] + H2O <=> Acyl-carrier protein + Tetradecanoic acid (R08159, EC 3.1.2.14). Catalysed by fatty acid synthase, animal type: FASN.
  Hexadecanoyl-[acp] => Hexadecanoic acid. Hexadecanoyl-[acp] + H2O <=> Acyl-carrier protein + Hexadecanoic acid (R01706, EC 2.3.1.85). Catalysed by fatty acid synthase, animal type: FASN.
  Malonyl-CoA + Acetyl-CoA => Long-chain fatty acid. Acetyl-CoA + n Malonyl-CoA + 2n NADPH + 2n H+ <=> Long-chain fatty acid + n CO2 + 2n NADP+ + (n+1) CoA + n H2O (R05188, EC 2.3.1.85). Catalysed by fatty acid synthase, animal type: FASN.
  Long-chain fatty acid => Long-chain acyl-CoA. ATP + Long-chain fatty acid + CoA <=> AMP + Diphosphate + Long-chain acyl-CoA (R00390, EC 6.2.1.3). Catalysed by long-chain-fatty-acid---CoA ligase: ACSL4, ACSL6, ACSL5, ACSL3, ACSL1; long-chain-fatty-acid---CoA ligase: ACSBG1, ACSBG2.
  Malonate => Malonyl-CoA. ATP + Malonate + CoA <=> AMP + Diphosphate + Malonyl-CoA (R12300, EC 6.2.1.76, 6.2.1.-). Catalysed by malonyl-CoA/methylmalonyl-CoA synthetase: ACSF3 (114602140).

Other genes on the map:
  HSD17B8 (114592619): estradiol 17-beta-dehydrogenase 8 isoform X1 [K13370; EC 1.1.1.62, 1.1.1.239]

Name of this pathway: Fatty acid biosynthesis - Podarcis muralis (common wall lizard)
KEGG pathway pmua00061
Class: Metabolism > Lipid metabolism

Modules complete in this genome:
  beta-Oxidation, acyl-CoA synthesis (M00086)
  Fatty acid biosynthesis, initiation (M00082)
  Fatty acid biosynthesis, elongation (M00083)
  Fatty acid biosynthesis in mitochondria, animals (M00873)
